# D-Amino acid metabolism - Perca flavescens (yellow perch)
KEGG pathway pflv00470
Organism: Perca flavescens (yellow perch) (Eukaryotes > Animals > Fishes > other Teleostei)
Genes are placed on KEGG's reference pathway by orthology. The organism may not use every step.
Class: Metabolism > Metabolism of other amino acids

Reactions
- cis-4-Hydroxy-D-proline => 1-Pyrroline-4-hydroxy-2-carboxylate. cis-4-Hydroxy-D-proline + Oxygen <=> 1-Pyrroline-4-hydroxy-2-carboxylate + Hydrogen peroxide (R04221, EC 1.4.3.3). Catalysed by D-amino-acid oxidase: dao (114555248).
- D-Ornithine => 5-Amino-2-oxopentanoic acid. D-Ornithine + H2O + Oxygen <=> 5-Amino-2-oxopentanoic acid + Ammonia + Hydrogen peroxide (R02457, EC 1.4.3.3). Catalysed by D-amino-acid oxidase: dao.
- D-Arginine => 5-Guanidino-2-oxopentanoate. D-Arginine + H2O + Oxygen <=> 5-Guanidino-2-oxopentanoate + Ammonia + Hydrogen peroxide (R02923, EC 1.4.3.3). Catalysed by D-amino-acid oxidase: dao.
- D-Aspartate => Oxaloacetate. D-Aspartate + H2O + Oxygen <=> Oxaloacetate + Ammonia + Hydrogen peroxide (R00359, EC 1.4.3.1). Catalysed by D-aspartate oxidase: ddo (114547029).
- D-Glutamine => D-Glutamate. D-Glutamine + H2O <=> D-Glutamate + Ammonia (R01579, EC 3.5.1.2). Catalysed by glutaminase: glsa (114550704), gls2b (114554399), 114559189, glsb (114563779).
- D-Glutamate => 5-Oxo-D-proline. D-Glutamate <=> 5-Oxo-D-proline + H2O (R01583, EC 4.2.1.48). Catalysed by D-glutamate cyclase: dglucy (114546972).
- D-Serine <=> Pyruvate. D-Serine <=> Pyruvate + Ammonia (R00221, EC 4.3.1.18). Catalysed by D-serine ammonia-lyase: zgc:162816 (114565583).
- D-Proline => 1-Pyrroline-2-carboxylate. D-Proline + Oxygen <=> 1-Pyrroline-2-carboxylate + Hydrogen peroxide (R02894, EC 1.4.3.3). Catalysed by D-amino-acid oxidase: dao.
